UDP-alpha-D-xylose biosynthesis in Suricata suricatta

Class: Nucleotide-sugar biosynthesis. Proteins placed by automatic annotation (unreviewed entries).

Sub-pathway: UDP-alpha-D-xylose from UDP-alpha-D-glucuronate
Step 1 of 1: UDP-glucuronate decarboxylase (EC 4.1.1.35). Genes: UXS1 (A0A673TSR6)
  UDP-alpha-D-glucuronate + H(+) = UDP-alpha-D-xylose + CO2 [RHEA:23916]
